Peptidoglycan biosynthesis in Extensimonas vulgaris

Class: Cell wall biogenesis. Proteins placed by automatic annotation (unreviewed entries).

Member: D-alanine--D-alanine ligase (EC 6.3.2.4). Genes: ddl (DFR45_102163, A0A369AMZ7)
  2 D-alanine + ATP = D-alanyl-D-alanine + ADP + phosphate + H(+) [RHEA:11224]
Member: UDP-N-acetylmuramate dehydrogenase (EC 1.3.1.98). Genes: murB (DFR45_105176, A0A369AMP5)
  UDP-N-acetyl-alpha-D-muramate + NADP(+) = UDP-N-acetyl-3-O-(1-carboxyvinyl)-alpha-D-glucosamine + NADPH + H(+) [RHEA:12248]
Member: glutamate racemase (EC 5.1.1.3). Genes: murI (DFR45_104124, A0A369ANJ6)
  L-glutamate = D-glutamate [RHEA:12813]
Member: UDP-N-acetylmuramoyl-L-alanine--D-glutamate ligase (EC 6.3.2.9). Genes: murD (DFR45_102167, A0A369ARA2)
  UDP-N-acetyl-alpha-D-muramoyl-L-alanine + D-glutamate + ATP = UDP-N-acetyl-alpha-D-muramoyl-L-alanyl-D-glutamate + ADP + phosphate + H(+) [RHEA:16429]
Member: UDP-N-acetylglucosamine 1-carboxyvinyltransferase (EC 2.5.1.7). Genes: murA (DFR45_1119, A0A369AEN9)
  phosphoenolpyruvate + UDP-N-acetyl-alpha-D-glucosamine = UDP-N-acetyl-3-O-(1-carboxyvinyl)-alpha-D-glucosamine + phosphate [RHEA:18681]
Member: UDP-N-acetylmuramate--L-alanine ligase (EC 6.3.2.8). Genes: murC (DFR45_102164, A0A369ANX8)
  UDP-N-acetyl-alpha-D-muramate + L-alanine + ATP = UDP-N-acetyl-alpha-D-muramoyl-L-alanine + ADP + phosphate + H(+) [RHEA:23372]
Member: UDP-N-acetylmuramoyl-L-alanyl-D-glutamate--2,6-diaminopimelate ligase (EC 6.3.2.13). Genes: murE (DFR45_102170, A0A369AN13)
  UDP-N-acetyl-alpha-D-muramoyl-L-alanyl-D-glutamate + meso-2,6-diaminopimelate + ATP = UDP-N-acetyl-alpha-D-muramoyl-L-alanyl-gamma-D-glutamyl-meso-2,6-diaminopimelate + ADP + phosphate + H(+) [RHEA:23676]
Member: peptidoglycan glycosyltransferase (EC 2.4.99.28). Genes: mrdB (DFR45_10684, A0A369ALN9), DFR45_102233 (A0A369ANT0), ftsW (DFR45_102166, A0A369ANT9), mtgA (DFR45_102219, A0A369ARG2)
  [GlcNAc-(1->4)-Mur2Ac(oyl-L-Ala-gamma-D-Glu-L-Lys-D-Ala-D-Ala)](n)-di-trans,octa-cis-undecaprenyl diphosphate + beta-D-GlcNAc-(1->4)-Mur2Ac(oyl-L-Ala-gamma-D-Glu-L-Lys-D-Ala-D-Ala)-di-trans,octa-cis-undecaprenyl diphosphate = [GlcNAc-(1->4)-Mur2Ac(oyl-L-Ala-gamma-D-Glu-L-Lys-D-Ala-D-Ala)](n+1)-di-trans,octa-cis-undecaprenyl diphosphate + di-trans,octa-cis-undecaprenyl diphosphate + H(+) [RHEA:23708]
Member: UDP-N-acetylmuramoyl-tripeptide--D-alanyl-D-alanine ligase (EC 6.3.2.10). Genes: murF (DFR45_102169, A0A369AR03)
  D-alanyl-D-alanine + UDP-N-acetyl-alpha-D-muramoyl-L-alanyl-gamma-D-glutamyl-meso-2,6-diaminopimelate + ATP = UDP-N-acetyl-alpha-D-muramoyl-L-alanyl-gamma-D-glutamyl-meso-2,6-diaminopimeloyl-D-alanyl-D-alanine + ADP + phosphate + H(+) [RHEA:28374]
Member: phospho-N-acetylmuramoyl-pentapeptide-transferase (EC 2.7.8.13). Genes: mraY (DFR45_102168, A0A369ARB8)
  UDP-N-acetyl-alpha-D-muramoyl-L-alanyl-gamma-D-glutamyl-meso-2,6-diaminopimeloyl-D-alanyl-D-alanine + di-trans,octa-cis-undecaprenyl phosphate = di-trans,octa-cis-undecaprenyl diphospho-N-acetyl-alpha-D-muramoyl-L-alanyl-D-glutamyl-meso-2,6-diaminopimeloyl-D-alanyl-D-alanine + UMP [RHEA:28386]
Member: undecaprenyldiphospho-muramoylpentapeptide beta-N-acetylglucosaminyltransferase (EC 2.4.1.227). Genes: murG (DFR45_102165, A0A369ATH2)
  di-trans,octa-cis-undecaprenyl diphospho-N-acetyl-alpha-D-muramoyl-L-alanyl-D-glutamyl-meso-2,6-diaminopimeloyl-D-alanyl-D-alanine + UDP-N-acetyl-alpha-D-glucosamine = di-trans,octa-cis-undecaprenyl diphospho-[N-acetyl-alpha-D-glucosaminyl-(1->4)]-N-acetyl-alpha-D-muramoyl-L-alanyl-D-glutamyl-meso-2,6-diaminopimeloyl-D-alanyl-D-alanine + UDP + H(+) [RHEA:31227]
Other members. Genes: ftsI (DFR45_102171, A0A369AN16), murJ (DFR45_102370, A0A369ARK0), DFR45_10215 (A0A369AT22), mrdA (DFR45_102386, A0A369AU44), DFR45_101390 (A0A369AUC8)
